SLC17A1: predicted functional interactions
Reactome functional interaction network. Organism: Homo sapiens.

- SLC17A1 has a predicted functional interaction (classifier score) with SLC17A3 (0.92), SLC17A4 (0.89).